Glycosphingolipid biosynthesis - ganglio series in Xanthomonas axonopodis Xac29-1
Subsystem of Path2Models BMID000000142062, a genome-scale metabolic model of Xanthomonas axonopodis Xac29-1. It holds 2 reactions and 1 gene.
The model assigns no subsystems; reactions are grouped by the KEGG pathway of their KEGG reaction, so a group may be only a fragment of its pathway. Arrows are two-way because the pipeline did not curate directions.

- H(+) + UDP + beta-D-GalNAc-(1->4)-[alpha-Neu5Ac-(2->3)]-beta-D-Gal-(1->4)-beta-D-Glc-(1<->1')-Cer <-> UDP-N-acetyl-alpha-D-galactosamine + alpha-N-acetylneuraminyl-(2->3)-alpha-D-galactosyl-(1->4)-beta-D-glucosyl-(1<->1)-ceramide in the intracellular. (N-Acetylneuraminyl)-galactosylglucosylceramide N-acetylgalactosaminyltransferase (EC 2.4.1.165, 2.4.1.92), encoded by XAC29_15635.
- H2O + beta-D-GalNAc-(1->4)-[alpha-Neu5Ac-(2->3)]-beta-D-Gal-(1->4)-beta-D-Glc-(1<->1')-Cer <-> N-acetyl-D-galactosamine + alpha-N-acetylneuraminyl-(2->3)-alpha-D-galactosyl-(1->4)-beta-D-glucosyl-(1<->1)-ceramide in the intracellular. N-Acetyl-D-galactosaminyl-(N-acetylneuraminyl)-D-galactosyl-D- glucosylceramide N-acetylhexosaminohydrolase (EC 3.2.1.52), encoded by XAC29_15635.